A KEGG organism pathway
Organism: Parasedimentitalea psychrophila (Prokaryotes > Bacteria > Alphaproteobacteria > Parasedimentitalea)
The steps and any description are KEGG's general ones. This genome's genes are matched to them by orthology.

[Reaction sequence 1]
1. 5-Phospho-alpha-D-ribose 1-diphosphate + L-Glutamine => 5-Phosphoribosylamine. 5-Phosphoribosylamine + Diphosphate + L-Glutamate <=> L-Glutamine + 5-Phospho-alpha-D-ribose 1-diphosphate + H2O (R01072, EC 2.4.2.14). Catalysed by amidophosphoribosyltransferase: purF (QPJ95_00150).
2. 5-Phosphoribosylamine => 5'-Phosphoribosylglycinamide. ATP + 5-Phosphoribosylamine + Glycine <=> ADP + Orthophosphate + 5'-Phosphoribosylglycinamide (R04144, EC 6.3.4.13). Catalysed by phosphoribosylamine---glycine ligase: purD (QPJ95_12975).
3. 5'-Phosphoribosylglycinamide => 5'-Phosphoribosyl-N-formylglycinamide. 10-Formyltetrahydrofolate + 5'-Phosphoribosylglycinamide <=> Tetrahydrofolate + 5'-Phosphoribosyl-N-formylglycinamide (R04325, EC 2.1.2.2). Catalysed by phosphoribosylglycinamide formyltransferase 1: purN (QPJ95_16275).
4. 5'-Phosphoribosyl-N-formylglycinamide => 2-(Formamido)-N1-(5'-phosphoribosyl)acetamidine. ATP + 5'-Phosphoribosyl-N-formylglycinamide + L-Glutamine + H2O <=> ADP + Orthophosphate + 2-(Formamido)-N1-(5'-phosphoribosyl)acetamidine + L-Glutamate (R04463, EC 6.3.5.3). Catalysed by phosphoribosylformylglycinamidine synthase subunit PurS: purS (QPJ95_16325); phosphoribosylformylglycinamidine synthase subunit PurQ / glutaminase: purQ (QPJ95_16330); phosphoribosylformylglycinamidine synthase subunit PurL: purL (QPJ95_20995).
5. 2-(Formamido)-N1-(5'-phosphoribosyl)acetamidine => Aminoimidazole ribotide. ATP + 2-(Formamido)-N1-(5'-phosphoribosyl)acetamidine <=> ADP + Orthophosphate + Aminoimidazole ribotide (R04208, EC 6.3.3.1). Catalysed by phosphoribosylformylglycinamidine cyclo-ligase: purM (QPJ95_16270).
6. Aminoimidazole ribotide => 5-Carboxyamino-1-(5-phospho-D-ribosyl)imidazole. ATP + Aminoimidazole ribotide + HCO3- <=> ADP + Orthophosphate + 5-Carboxyamino-1-(5-phospho-D-ribosyl)imidazole (R07404, EC 6.3.4.18). Catalysed by 5-(carboxyamino)imidazole ribonucleotide synthase: QPJ95_12155.
7. 5-Carboxyamino-1-(5-phospho-D-ribosyl)imidazole <=> 1-(5-Phospho-D-ribosyl)-5-amino-4-imidazolecarboxylate (R07405, EC 5.4.99.18). Catalysed by 5-(carboxyamino)imidazole ribonucleotide mutase: purE (QPJ95_12160).
8. 1-(5-Phospho-D-ribosyl)-5-amino-4-imidazolecarboxylate <=> 1-(5'-Phosphoribosyl)-5-amino-4-(N-succinocarboxamide)-imidazole. ATP + 1-(5-Phospho-D-ribosyl)-5-amino-4-imidazolecarboxylate + L-Aspartate <=> ADP + Orthophosphate + 1-(5'-Phosphoribosyl)-5-amino-4-(N-succinocarboxamide)-imidazole (R04591, EC 6.3.2.6). Catalysed by phosphoribosylaminoimidazole-succinocarboxamide synthase: QPJ95_16320.
9. 1-(5'-Phosphoribosyl)-5-amino-4-(N-succinocarboxamide)-imidazole <=> 1-(5'-Phosphoribosyl)-5-amino-4-imidazolecarboxamide. 1-(5'-Phosphoribosyl)-5-amino-4-(N-succinocarboxamide)-imidazole <=> Fumarate + 1-(5'-Phosphoribosyl)-5-amino-4-imidazolecarboxamide (R04559, EC 4.3.2.2). Catalysed by adenylosuccinate lyase: purB (QPJ95_13205).
10. 1-(5'-Phosphoribosyl)-5-amino-4-imidazolecarboxamide => 1-(5'-Phosphoribosyl)-5-formamido-4-imidazolecarboxamide. 10-Formyltetrahydrofolate + 1-(5'-Phosphoribosyl)-5-amino-4-imidazolecarboxamide <=> Tetrahydrofolate + 1-(5'-Phosphoribosyl)-5-formamido-4-imidazolecarboxamide (R04560, EC 2.1.2.3). Catalysed by phosphoribosylaminoimidazolecarboxamide formyltransferase / IMP cyclohydrolase: purH (QPJ95_08990).
11. 1-(5'-Phosphoribosyl)-5-formamido-4-imidazolecarboxamide <=> IMP. IMP + H2O <=> 1-(5'-Phosphoribosyl)-5-formamido-4-imidazolecarboxamide (R01127, EC 3.5.4.10). Catalysed by phosphoribosylaminoimidazolecarboxamide formyltransferase / IMP cyclohydrolase: purH.

[Reaction sequence 2 (genes listed for only part of it)]
1. AMP => IMP. Reaction R00181. No gene is listed for this step.
2. IMP => Inosine. IMP + H2O <=> Inosine + Orthophosphate (R01126, EC 3.1.3.5). Catalysed by 5'/3'-nucleotidase: surE (QPJ95_00170); 5'-nucleotidase / UDP-sugar diphosphatase: QPJ95_23055.
3. From the substrate of step 1: AMP => Adenosine. AMP + H2O <=> Adenosine + Orthophosphate (R00183, EC 3.1.3.5). Catalysed by 5'/3'-nucleotidase: surE; 5'-nucleotidase / UDP-sugar diphosphatase: QPJ95_23055.
4. Adenosine => Inosine. Adenosine + H2O <=> Inosine + Ammonia (R01560, EC 3.5.4.4). Catalysed by adenosine deaminase: QPJ95_23170; purine-nucleoside/S-methyl-5'-thioadenosine phosphorylase / adenosine deaminase: pgeF (QPJ95_12465).
5. Inosine <=> Hypoxanthine. Inosine + Orthophosphate <=> Hypoxanthine + alpha-D-Ribose 1-phosphate (R01863, EC 2.4.2.1). Catalysed by purine-nucleoside phosphorylase: deoD (QPJ95_04640); purine-nucleoside/S-methyl-5'-thioadenosine phosphorylase / adenosine deaminase: pgeF.
6. Hypoxanthine => Xanthine. Hypoxanthine + NAD+ + H2O <=> Xanthine + NADH + H+ (R01768, EC 1.17.1.4). Catalysed by xanthine dehydrogenase FAD-binding subunit: QPJ95_19325; xanthine dehydrogenase small subunit: xdhA (QPJ95_05365); xanthine dehydrogenase large subunit: xdhB (QPJ95_05370).
7. Xanthine => Urate. Xanthine + NAD+ + H2O <=> Urate + NADH + H+ (R02103, EC 1.17.1.4). Catalysed by xanthine dehydrogenase FAD-binding subunit: QPJ95_19325; xanthine dehydrogenase small subunit: xdhA; xanthine dehydrogenase large subunit: xdhB.

[Reaction sequence 3]
1. IMP => Xanthosine 5'-phosphate. IMP + NAD+ + H2O <=> Xanthosine 5'-phosphate + NADH + H+ (R01130, EC 1.1.1.205). Catalysed by IMP dehydrogenase: guaB (QPJ95_20455).
2. Xanthosine 5'-phosphate => GMP. ATP + Xanthosine 5'-phosphate + Ammonia <=> AMP + Diphosphate + GMP (R01230, EC 6.3.5.2). Catalysed by GMP synthase (glutamine-hydrolysing): guaA (QPJ95_20725). Alternatively: ATP + Xanthosine 5'-phosphate + L-Glutamine + H2O <=> AMP + Diphosphate + GMP + L-Glutamate (R01231, EC 6.3.5.2). Catalysed by GMP synthase (glutamine-hydrolysing): guaA.
3. GMP <=> GDP. ATP + GMP <=> ADP + GDP (R00332, EC 2.7.4.8). Catalysed by guanylate kinase: gmk (QPJ95_19555).
4. GDP <=> GTP. ATP + GDP <=> ADP + GTP (R00330, EC 2.7.4.6). Catalysed by nucleoside-diphosphate kinase: ndk (QPJ95_21070).

[Reaction sequence 4]
1. IMP => N6-(1,2-Dicarboxyethyl)-AMP. GTP + IMP + L-Aspartate <=> GDP + Orthophosphate + N6-(1,2-Dicarboxyethyl)-AMP (R01135, EC 6.3.4.4). Catalysed by adenylosuccinate synthase: QPJ95_12875.
2. N6-(1,2-Dicarboxyethyl)-AMP => AMP. N6-(1,2-Dicarboxyethyl)-AMP <=> Fumarate + AMP (R01083, EC 4.3.2.2). Catalysed by adenylosuccinate lyase: purB.
3. AMP <=> ADP. ATP + AMP <=> 2 ADP (R00127, EC 2.7.4.3). Catalysed by adenylate kinase: QPJ95_22740, QPJ95_10385.
4. ADP <=> ATP. ATP + NDP <=> ADP + Nucleoside triphosphate (R00331, EC 2.7.4.6). Catalysed by nucleoside-diphosphate kinase: ndk.

[Reaction sequence 5]
1. GMP => Guanosine. GMP + H2O <=> Guanosine + Orthophosphate (R01227, EC 3.1.3.5). Catalysed by 5'/3'-nucleotidase: surE; 5'-nucleotidase / UDP-sugar diphosphatase: QPJ95_23055.
2. Guanosine <=> Guanine. Guanosine + Orthophosphate <=> Guanine + alpha-D-Ribose 1-phosphate (R02147, EC 2.4.2.1). Catalysed by purine-nucleoside phosphorylase: deoD; purine-nucleoside/S-methyl-5'-thioadenosine phosphorylase / adenosine deaminase: pgeF.
3. Guanine => Xanthine. Guanine + H2O <=> Xanthine + Ammonia (R01676, EC 3.5.4.3). Catalysed by guanine deaminase: guaD (QPJ95_15230).
4. Xanthine => Urate. Reaction R02103 (QPJ95_19325, xdhA, xdhB), as in step 7 of reaction sequence 2.

[Reaction sequence 6]
1. ADP => dADP. dADP + Thioredoxin disulfide + H2O <=> Thioredoxin + ADP (R02017, EC 1.17.4.1). Catalysed by ribonucleoside-diphosphate reductase alpha chain: QPJ95_20805, QPJ95_05325.
2. dADP <=> dATP. ATP + dADP <=> ADP + dATP (R01137, EC 2.7.4.6). Catalysed by nucleoside-diphosphate kinase: ndk.
3. New starting compound: GDP => dGDP. dGDP + Thioredoxin disulfide + H2O <=> GDP + Thioredoxin (R02019, EC 1.17.4.1). Catalysed by ribonucleoside-diphosphate reductase alpha chain: QPJ95_20805, QPJ95_05325.
4. dGDP <=> dGTP. ATP + dGDP <=> ADP + dGTP (R01857, EC 2.7.4.6). Catalysed by nucleoside-diphosphate kinase: ndk.
5. New starting compound: CDP => dCDP. dCDP + Thioredoxin disulfide + H2O <=> Thioredoxin + CDP (R02024, EC 1.17.4.1). Catalysed by ribonucleoside-diphosphate reductase alpha chain: QPJ95_20805, QPJ95_05325.
6. dCDP => dCTP. ATP + dCDP <=> ADP + dCTP (R02326, EC 2.7.4.6). Catalysed by nucleoside-diphosphate kinase: ndk.
7. New starting compound: UDP => dUDP. dUDP + Thioredoxin disulfide + H2O <=> Thioredoxin + UDP (R02018, EC 1.17.4.1). Catalysed by ribonucleoside-diphosphate reductase alpha chain: QPJ95_20805, QPJ95_05325.
8. dUDP => dUTP. ATP + dUDP <=> ADP + dUTP (R02331, EC 2.7.4.6). Catalysed by nucleoside-diphosphate kinase: ndk.

[Further reactions]
5-Hydroxyisourate => 5-Hydroxy-2-oxo-4-ureido-2,5-dihydro-1H-imidazole-5-carboxylate. 5-Hydroxyisourate + H2O <=> 5-Hydroxy-2-oxo-4-ureido-2,5-dihydro-1H-imidazole-5-carboxylate (R06601, EC 3.5.2.17). Catalysed by 5-hydroxyisourate hydrolase: uraH (QPJ95_12320).
(S)-Allantoin <=> Allantoate. (S)-Allantoin + H2O <=> Allantoate (R02425, EC 3.5.2.5). Catalysed by allantoinase: puuE (QPJ95_12325).
D-Ribose 5-phosphate => 5-Phospho-alpha-D-ribose 1-diphosphate. ATP + D-Ribose 5-phosphate <=> AMP + 5-Phospho-alpha-D-ribose 1-diphosphate (R01049, EC 2.7.6.1). Catalysed by ribose-phosphate pyrophosphokinase: QPJ95_12075.
1-(5'-Phosphoribosyl)-5-amino-4-imidazolecarboxamide <=> 5-Amino-4-imidazolecarboxyamide. 1-(5'-Phosphoribosyl)-5-amino-4-imidazolecarboxamide + Diphosphate <=> 5-Amino-4-imidazolecarboxyamide + 5-Phospho-alpha-D-ribose 1-diphosphate (R04378, EC 2.4.2.7). Catalysed by adenine phosphoribosyltransferase: QPJ95_02920.
AMP => Adenine. AMP + H2O <=> Adenine + D-Ribose 5-phosphate (R00182, EC 3.2.2.4). Catalysed by AMP nucleosidase: QPJ95_08325.
Adenine => Hypoxanthine. Adenine + H2O <=> Hypoxanthine + Ammonia (R01244, EC 3.5.4.2). Catalysed by adenine deaminase: ade (QPJ95_08330).
Hypoxanthine => IMP. IMP + Diphosphate <=> Hypoxanthine + 5-Phospho-alpha-D-ribose 1-diphosphate (R01132, EC 2.4.2.8). Catalysed by hypoxanthine phosphoribosyltransferase: hpt (QPJ95_20695).
Adenine <=> Deoxyadenosine. Deoxyadenosine + Orthophosphate <=> Adenine + 2-Deoxy-D-ribose 1-phosphate (R02557, EC 2.4.2.1). Catalysed by purine-nucleoside phosphorylase: deoD.
dAMP <=> dADP. ATP + dAMP <=> ADP + dADP (R01547, EC 2.7.4.3). Catalysed by adenylate kinase: QPJ95_22740, QPJ95_10385.
dAMP <=> Deoxyadenosine. dAMP + H2O <=> Deoxyadenosine + Orthophosphate (R02088, EC 3.1.3.5, 3.1.3.89). Catalysed by 5'/3'-nucleotidase: surE; 5'-nucleotidase: QPJ95_07730; 5'-nucleotidase / UDP-sugar diphosphatase: QPJ95_23055.
Deoxyadenosine => Deoxyinosine. Deoxyadenosine + H2O <=> Deoxyinosine + Ammonia (R02556, EC 3.5.4.4). Catalysed by adenosine deaminase: QPJ95_23170.
Deoxyinosine <=> Hypoxanthine. Deoxyinosine + Orthophosphate <=> Hypoxanthine + 2-Deoxy-D-ribose 1-phosphate (R02748, EC 2.4.2.1). Catalysed by purine-nucleoside phosphorylase: deoD.
AMP <=> Adenine. AMP + Diphosphate <=> Adenine + 5-Phospho-alpha-D-ribose 1-diphosphate (R00190, EC 2.4.2.7). Catalysed by adenine phosphoribosyltransferase: QPJ95_02920.
Adenosine <=> Adenine. Adenosine + Orthophosphate <=> Adenine + alpha-D-Ribose 1-phosphate (R01561, EC 2.4.2.1). Catalysed by purine-nucleoside phosphorylase: deoD; purine-nucleoside/S-methyl-5'-thioadenosine phosphorylase / adenosine deaminase: pgeF.
Xanthine => Xanthosine 5'-phosphate. Xanthosine 5'-phosphate + Diphosphate <=> Xanthine + 5-Phospho-alpha-D-ribose 1-diphosphate (R02142, EC 2.4.2.22, 2.4.2.8). Catalysed by hypoxanthine phosphoribosyltransferase: hpt; xanthine phosphoribosyltransferase: gpt (QPJ95_20840).
Xanthosine 5'-phosphate => Xanthosine. Xanthosine 5'-phosphate + H2O <=> Xanthosine + Orthophosphate (R02719, EC 3.1.3.5). Catalysed by 5'/3'-nucleotidase: surE; 5'-nucleotidase / UDP-sugar diphosphatase: QPJ95_23055.
Xanthosine <=> Xanthine. Xanthosine + Orthophosphate <=> Xanthine + alpha-D-Ribose 1-phosphate (R02297, EC 2.4.2.1). Catalysed by purine-nucleoside phosphorylase: deoD.
(S)-Allantoin <=> (R)(-)-Allantoin (R03925, EC 5.1.99.3). Catalysed by allantoin racemase: QPJ95_02465, QPJ95_11080.
(S)-Ureidoglycine => (S)-Ureidoglycolate. (S)-Ureidoglycine + H2O <=> (S)-Ureidoglycolate + Ammonia (R05554, EC 3.5.3.26). Catalysed by (S)-ureidoglycine aminohydrolase: QPJ95_12350.
(S)-Ureidoglycolate <=> Urea + Glyoxylate. (S)-Ureidoglycolate <=> Glyoxylate + Urea (R00776, EC 4.3.2.3). Catalysed by ureidoglycolate lyase: QPJ95_12330.
Urea => HCO3- + Ammonia. Urea + 2 H2O <=> HCO3- + 2 Ammonia (R13420, EC 3.5.1.5). Catalysed by urease subunit alpha: ureC (QPJ95_04195); urease subunit beta: QPJ95_04190; urease subunit gamma: QPJ95_04180.
ATP => AMP. ATP + H2O <=> AMP + Diphosphate (R00087, EC 3.6.1.9). Catalysed by nucleoside triphosphate diphosphatase: mazG (QPJ95_21170).
ATP => 3',5'-Cyclic AMP. ATP <=> 3',5'-Cyclic AMP + Diphosphate (R00089, EC 4.6.1.1). Catalysed by adenylate cyclase: QPJ95_20145, QPJ95_21705, QPJ95_23605, QPJ95_23965, QPJ95_05500, QPJ95_06315, QPJ95_09050, QPJ95_11395, QPJ95_12205, QPJ95_13660, QPJ95_16835, QPJ95_18225.
3',5'-Cyclic AMP => AMP. 3',5'-Cyclic AMP + H2O <=> AMP (R00191, EC 3.1.4.53). Catalysed by 3',5'-cyclic-AMP phosphodiesterase: QPJ95_21465, QPJ95_15070, QPJ95_16520.
Guanine => GMP. GMP + Diphosphate <=> Guanine + 5-Phospho-alpha-D-ribose 1-diphosphate (R01229, EC 2.4.2.22, 2.4.2.8). Catalysed by hypoxanthine phosphoribosyltransferase: hpt; xanthine phosphoribosyltransferase: gpt.
dGTP => dGMP. dGTP + H2O <=> dGMP + Diphosphate (R01855, EC 3.6.1.-). Catalysed by XTP/dITP diphosphohydrolase: rdgB (QPJ95_07895).
dGMP <=> Deoxyguanosine. dGMP + H2O <=> Deoxyguanosine + Orthophosphate (R01968, EC 3.1.3.5, 3.1.3.89). Catalysed by 5'/3'-nucleotidase: surE; 5'-nucleotidase: QPJ95_07730; 5'-nucleotidase / UDP-sugar diphosphatase: QPJ95_23055.
dGMP <=> dGDP. ATP + dGMP <=> ADP + dGDP (R02090, EC 2.7.4.8). Catalysed by guanylate kinase: gmk.
N6-Succino-2-amino-2'-deoxyadenylate => dZMP. N6-Succino-2-amino-2'-deoxyadenylate <=> dZMP + Fumarate (R12851, EC 4.3.2.2). Catalysed by adenylosuccinate lyase: purB.
dZMP => dZDP. dZMP + ATP <=> dZDP + ADP (R12852, EC 2.7.4.8). Catalysed by guanylate kinase: gmk.
dZDP => dZTP. dZDP + ATP <=> dZTP + ADP (R12853, EC 2.7.4.6). Catalysed by nucleoside-diphosphate kinase: ndk.
Deoxyguanosine <=> Guanine. Deoxyguanosine + Orthophosphate <=> Guanine + 2-Deoxy-D-ribose 1-phosphate (R01969, EC 2.4.2.1). Catalysed by purine-nucleoside phosphorylase: deoD.
dGTP => Deoxyguanosine. dGTP + H2O <=> Deoxyguanosine + Triphosphate (R01856, EC 3.1.5.1). Catalysed by dGTPase: QPJ95_15915.
GTP => GMP. GTP + H2O <=> GMP + Diphosphate (R00426, EC 3.6.1.9). Catalysed by nucleoside triphosphate diphosphatase: mazG.
GTP => Guanosine 3'-diphosphate 5'-triphosphate. ATP + GTP <=> AMP + Guanosine 3'-diphosphate 5'-triphosphate (R00429, EC 2.7.6.5). Catalysed by GTP diphosphokinase / guanosine-3',5'-bis(diphosphate) 3'-diphosphatase: QPJ95_06060.
Guanosine 3'-diphosphate 5'-triphosphate <=> Guanosine 3',5'-bis(diphosphate). Guanosine 3'-diphosphate 5'-triphosphate + H2O <=> Guanosine 3',5'-bis(diphosphate) + Orthophosphate (R03409, EC 3.6.1.11, 3.6.1.40). Catalysed by exopolyphosphatase / guanosine-5'-triphosphate,3'-diphosphate pyrophosphatase: QPJ95_15410, QPJ95_19390.
Guanosine 3',5'-bis(diphosphate) <=> GDP. Guanosine 3',5'-bis(diphosphate) + H2O <=> GDP + Diphosphate (R00336, EC 3.1.7.2). Catalysed by GTP diphosphokinase / guanosine-3',5'-bis(diphosphate) 3'-diphosphatase: QPJ95_06060.
GTP => 3',5'-Cyclic GMP. GTP <=> 3',5'-Cyclic GMP + Diphosphate (R00434, EC 4.6.1.1). Catalysed by adenylate cyclase: QPJ95_20145, QPJ95_21705, QPJ95_23605, QPJ95_23965, QPJ95_05500, QPJ95_06315, QPJ95_09050, QPJ95_11395, QPJ95_12205, QPJ95_13660, QPJ95_16835, QPJ95_18225.
IDP <=> ITP. ATP + IDP <=> ADP + ITP (R00722, EC 2.7.4.6). Catalysed by nucleoside-diphosphate kinase: ndk.
ITP => IMP. ITP + H2O <=> IMP + Diphosphate (R00720, EC 3.6.1.66). Catalysed by XTP/dITP diphosphohydrolase: rdgB; nucleoside triphosphate diphosphatase: mazG.
ADP-ribose => D-Ribose 5-phosphate. ADP-ribose + H2O <=> AMP + D-Ribose 5-phosphate (R01054, EC 3.6.1.13, 3.6.1.-). Catalysed by ADP-ribose diphosphatase: QPJ95_16445.
alpha-D-Ribose 1-phosphate <=> D-Ribose 5-phosphate (R01057, EC 5.4.2.2, 5.4.2.7). Catalysed by phosphopentomutase: QPJ95_23175; phosphomannomutase / phosphoglucomutase: QPJ95_12625.
XTP => Xanthosine 5'-phosphate. XTP + H2O <=> Xanthosine 5'-phosphate + Diphosphate (R02720, EC 3.6.1.66). Catalysed by XTP/dITP diphosphohydrolase: rdgB.
dIDP <=> dITP. ATP + dIDP <=> ADP + dITP (R03530, EC 2.7.4.6). Catalysed by nucleoside-diphosphate kinase: ndk.
dITP => 2'-Deoxyinosine 5'-phosphate. dITP + H2O <=> 2'-Deoxyinosine 5'-phosphate + Diphosphate (R03531, EC 3.6.1.66). Catalysed by XTP/dITP diphosphohydrolase: rdgB.
2',3'-Cyclic AMP => 3'-AMP. 2',3'-Cyclic AMP + H2O <=> 3'-AMP (R03537, EC 3.1.4.16). Catalysed by 2',3'-cyclic-nucleotide 2'-phosphodiesterase / 3'-nucleotidase: QPJ95_09900, QPJ95_18700; 2',3'-cyclic-nucleotide 2'-phosphodiesterase: QPJ95_15245.
3'-AMP => Adenosine. 3'-AMP + H2O <=> Adenosine + Orthophosphate (R01562, EC 3.1.3.6). Catalysed by 2',3'-cyclic-nucleotide 2'-phosphodiesterase / 3'-nucleotidase: QPJ95_09900, QPJ95_18700; 5'/3'-nucleotidase: surE.
2',3'-Cyclic GMP => Guanosine 3'-phosphate. 2',3'-Cyclic GMP + H2O <=> Guanosine 3'-phosphate (R05135, EC 3.1.4.16). Catalysed by 2',3'-cyclic-nucleotide 2'-phosphodiesterase / 3'-nucleotidase: QPJ95_09900, QPJ95_18700; 2',3'-cyclic-nucleotide 2'-phosphodiesterase: QPJ95_15245.
Guanosine 3'-phosphate => Guanosine. Guanosine 3'-phosphate + H2O <=> Guanosine + Orthophosphate (R02148, EC 3.1.3.6). Catalysed by 2',3'-cyclic-nucleotide 2'-phosphodiesterase / 3'-nucleotidase: QPJ95_09900, QPJ95_18700; 5'/3'-nucleotidase: surE.
Sulfate => Adenylyl sulfate. ATP + Sulfate <=> Diphosphate + Adenylyl sulfate (R00529, EC 2.7.7.4). Catalysed by sulfate adenylyltransferase: QPJ95_12200.

Name of this pathway: Purine metabolism - Parasedimentitalea psychrophila
KEGG pathway ppso00230
Class: Metabolism > Nucleotide metabolism

[Modules complete in this genome]
De novo purine biosynthesis, PRPP + glutamine => IMP (M00048)
Adenine ribonucleotide biosynthesis, IMP => ADP,ATP (M00049)
Guanine ribonucleotide biosynthesis, IMP => GDP,GTP (M00050)
PRPP biosynthesis, ribose-5P => PRPP (M00005)
Guanine ribonucleotide degradation, GMP => Urate (M00959)
Adenine ribonucleotide degradation, AMP => Urate (M00958)
